Organism: Humulus lupulus
Source: HopCyc enzyme list, placed on PMN pathways by enzyme name (computationally predicted pathway/genome database)

Reaction steps:
1. L-cysteine + hydrogen cyanide => hydrogen sulfide + 3-cyano-L-alanine + H+ (EC 4.4.1.9)
   enzyme: beta-cyanoalanine synthase, encoded by 001512F.G31

Genes (1): 001512F.G31

Pathway name: cyanide degradation

Identifier: P401-PWY
Pathway class: Degradation/Utilization/Assimilation - Other
Linked pathways: 3-cyano-L-alanine -> cyanide detoxification I; hydrogen cyanide -> ethylene biosynthesis I (plants)
Evidence in the reference record: experimental
References: PMID 10889265, 16593463, 5784950

Summary (from the reference record of this pathway):
General background: Cyanide is a byproduct of the biosynthesis of the plant hormone ethylene. The oxidation of the immediate precursor of ethylene, i.e. 1-aminocyclopropane-1-carboxylic acid produces cyanide which is converted to β-cyanoalanine [PMID 16593463] which is channeled towards asparagine biosynthesis (see cyanide detoxification I). β-cyanoalanine has also been found to be an effective defense molecule against a variety of predators [PMID 5784950]. About the pathway: Because of the catalytic activity of β-cyanoalanine synthase cyanide does not accumulate in plants but is metabolized and directed towards the formation of L-asparagine. The enzyme catalyzing the formation of the non-protein amino acid beta-cyanoalanine from cysteine and cyanide, i.e. β-cyanoalanine synthase has been partially purified and characterized in spinach and <Arabidopsis thaliana [PMID 10889265].
